A KEGG organism pathway
Organism: Cucumis sativus (cucumber) (Eukaryotes > Plants > Eudicots > Cucumber family)
Derived from the reference map by orthology, which does not show that the pathway is active here.

## Genes
101221495: ISWI chromatin-remodeling complex ATPase CHR11 isoform X1 [K11654; EC 5.6.2.-]
101218845: DNA polymerase epsilon subunit D [K02326; EC 2.7.7.7]
101207920: WD-40 repeat-containing protein MSI2 [K10752]
101211643: WD-40 repeat-containing protein MSI4 [K10752]
101222849: WD-40 repeat-containing protein MSI1 [K10752]
101214984: CHD3-type chromatin-remodeling factor PICKLE [K11643; EC 5.6.2.-]
101222705: helicase protein MOM1 [K11643; EC 5.6.2.-]
101204443: histone deacetylase 6 [K06067; EC 3.5.1.98]
101207023: histone deacetylase 9 [K06067; EC 3.5.1.98]
101214717: histone deacetylase 19 [K06067; EC 3.5.1.98]
101217287: histone deacetylase 19 isoform X1 [K06067; EC 3.5.1.98]
101221426: ATP-dependent helicase BRM [K11647; EC 5.6.2.-]
101206466: chromatin structure-remodeling complex protein BSH [K11648]
101218015: SWI/SNF complex subunit SWI3D isoform X1 [K11649]
101219016: SWI/SNF complex subunit SWI3B [K11649]
101220514: SWI/SNF complex subunit SWI3C [K11649]
101222310: SWI/SNF complex subunit SWI3A [K11649]
116406311: SWI/SNF complex subunit SWI3C-like [K11649]
101216251: SWI/SNF complex component SNF12 homolog [K11650]
101222303: SWI/SNF complex component SNF12 homolog isoform X1 [K11650]
101218049: actin-related protein 4 [K11340]
101204699: uncharacterized protein LOC101204699 [K22184]
101217603: uncharacterized protein LOC101217603 [K22184]
101218234: bromodomain-containing protein 4A [K22184]
101207499: chromatin-remodeling ATPase INO80 [K11665; EC 5.6.2.-]
101205065: INO80 complex subunit C isoform X2 [K11667]
101213939: uncharacterized protein LOC101213939 [K11671]
101211006: ubiquitin carboxyl-terminal hydrolase 2 isoform X1 [K05610; EC 3.4.19.12]
101210899: ruvB-like protein 1 [K04499; EC 5.6.2.4]
101215290: ruvB-like 2 [K11338; EC 5.6.2.3]
101218485: actin-related protein 5 isoform X1 [K11672]
101213005: actin-related protein 9 isoform X1 [K11673]
101203948: protein PHOTOPERIOD-INDEPENDENT EARLY FLOWERING 1 isoform X1 [K11661; EC 5.6.2.-]
101218038: SWR1-complex protein 4 [K11324]
101203782: transcription initiation factor TFIID subunit 14b [K11341]
101218933: SWR1 complex subunit 2 isoform X1 [K11664]
101203451: probable histone H2A variant 3 isoform X2 [K11251]
101211031: histone H2A-like [K11251]
101212964: probable histone H2A.5 [K11251]
101214454: histone H2AX [K11251]
101216121: histone H2A.6 [K11251]
101217199: probable histone H2A.4 [K11251]
101219580: histone H2A variant 1 [K11251]
101220856: histone H2AX [K11251]
101221090: histone H2AX [K11251]
101222191: histone H2A [K11251]
101218682: actin-related protein 6 [K11662]
101216169: SWR1 complex subunit 6 [K11663]
101223090: transformation/transcription domain-associated protein [K08874]
101212070: protein MRG1 [K11339]
101219247: protein MRG1 isoform X2 [K11339]
101217797: uncharacterized protein LOC101217797 isoform X1 [K11322]
101220539: chromatin modification-related protein MEAF6 [K11344]

Name of this pathway: ATP-dependent chromatin remodeling - Cucumis sativus (cucumber)
KEGG pathway csv03082
Class: Genetic Information Processing > Chromosome
